Rhizobium sp. JKLM13E

Carbohydrate-active enzymes of this genome, by CAZy family (locus or protein name [GenBank protein]).
Taxonomy ID: 2582918
Lineage: cellular organisms; Bacteria; Pseudomonadati; Pseudomonadota; Alphaproteobacteria; Hyphomicrobiales; Rhizobiaceae; Rhizobium/Agrobacterium group; Rhizobium; unclassified Rhizobium
Glycoside Hydrolases (GH) in 90 proteins; GlycosylTransferases (GT) in 72 proteins; Polysaccharide Lyases (PL) in 3 proteins; Carbohydrate Esterases (CE) in 7 proteins; Carbohydrate-Binding Modules (CBM) in 9 proteins

GH1
  FE844_014550 [QKK30725.1]
GH2
  FE844_016820 [QKK31139.1]
  FE844_020200 [QKK31768.1]
  FE844_014950 [QKK30800.1]
  FE844_007640 [QKK29450.1]
GH3
  FE844_026600 [QKK33163.1]
  FE844_028970 [QKK33555.1]
  FE844_030610 [QKK33933.1]
  FE844_004085 (NagZ) [QKK28804.1]
GH4
  FE844_029780 [QKK33785.1]
  FE844_029755 [QKK33780.1]
  FE844_029470 [QKK33643.1]
GH8
  FE844_002335 [QKK28486.1]
GH10
  FE844_011990 [QKK30257.1]
GH13
  FE844_021565 [QKK32019.1]
  FE844_024945 (TreS) [QKK32880.1]
  FE844_031615 (TreY) [QKK34123.1]
  FE844_005670 [QKK29088.1]
  FE844_011490 [QKK30167.1]
GH15
  FE844_008445 [QKK29599.1]
GH16
  FE844_012910 [QKK30421.1]
GH19
  FE844_001160 [QKK28260.1]
GH20
  FE844_030950 [QKK33997.1]
  FE844_014820 [QKK30775.1]
GH23
  FE844_034570 [QKK34668.1]
  FE844_034550 [QKK34664.1]
  FE844_003885 [QKK28768.1]
  FE844_010355 [QKK29955.1]
  FE844_010330 [QKK29950.1]
  FE844_001555 [QKK28336.1]
GH24
  FE844_000035 [QKK28052.1]
GH25
  FE844_001775 [QKK28380.1]
  FE844_010375 [QKK29959.1]
  FE844_006490 [QKK29241.1]
GH26
  FE844_020425 [QKK32646.1]
  FE844_017920 [QKK31347.1]
GH28
  FE844_025045 [QKK32899.1]
GH29
  FE844_036240 [QKK34991.1]
  FE844_025145 [QKK32916.1]
GH32
  FE844_029450 [QKK33640.1]
  FE844_028925 [QKK33740.1]
GH33
  FE844_033525 [QKK34489.1]
GH38
  FE844_028960 [QKK33553.1]
GH39
  FE844_015930 [QKK30973.1]
  FE844_036280 [QKK34998.1]
GH42
  FE844_012840 [QKK30407.1]
  FE844_009225 [QKK29745.1]
GH43+CBM91
  FE844_007620 [QKK29447.1]
GH51
  FE844_030070 [QKK33837.1]
GH63
  FE844_029385 [QKK33629.1]
GH77
  FE844_024885 (MalQ) [QKK32868.1]
GH78
  FE844_036170 [QKK34978.1]
GH88
  FE844_025215 [QKK32930.1]
GH91
  FE844_028930 [QKK33547.1]
GH94
  FE844_031020 [QKK34010.1]
GH95
  FE844_026905 [QKK33213.1]
GH102
  FE844_017565 [QKK31283.1]
GH103
  FE844_018215 [QKK31398.1]
  FE844_014095 [QKK30639.1]
  FE844_017390 [QKK31248.1]
  FE844_010380 [QKK29960.1]
GH105
  FE844_025050 [QKK32900.1]
GH106
  FE844_026640 [QKK33171.1]
GH127
  FE844_036200 [QKK34984.1]
  FE844_015715 [QKK30936.1]
GH141
  FE844_033295 [QKK34450.1]
GH144
  FE844_016760 [QKK31127.1]
  FE844_000565 [QKK28146.1]
GH151
  FE844_026890 [QKK33210.1]
GH154
  FE844_025235 [QKK32934.1]
  FE844_017935 [QKK31350.1]
GHnc
  FE844_012810 [QKK30401.1]
  FE844_021455 [QKK31997.1]
  FE844_034785 [QKK34704.1]
  FE844_020565 [QKK31829.1]
  FE844_008820 [QKK29669.1]
  FE844_007965 [QKK29508.1]
  FE844_012075 [QKK30271.1]
  FE844_008825 [QKK29670.1]
  FE844_005665 [QKK29087.1]
GHnc+GH13
  FE844_024950 [QKK32881.1]
GT1
  FE844_031740 [QKK34147.1]
  FE844_031750 [QKK34149.1]
  FE844_012055 (fragment) [QKK30268.1]
  FE844_012050 (fragment) [QKK30267.1]
GT2
  FE844_011920 [QKK32567.1]
  FE844_023925 [QKK32448.1]
  FE844_034925 (NodC) [QKK34725.1]
  FE844_020430 [QKK31806.1]
  FE844_032125 [QKK34212.1]
  FE844_018980 [QKK31540.1]
  FE844_017910 [QKK31345.1]
  FE844_033305 [QKK34452.1]
  FE844_021935 [QKK32086.1]
  FE844_018790 [QKK31506.1]
  FE844_012025 [QKK30262.1]
  FE844_002325 (BcsA) [QKK28484.1]
  FE844_012035 [QKK30264.1]
  FE844_012045 [QKK30266.1]
  FE844_002235 [QKK28467.1]
  FE844_009770 [QKK29844.1]
  FE844_001380 [QKK28302.1]
  FE844_011910 [QKK30242.1]
  FE844_012030 [QKK30263.1]
  FE844_011930 [QKK30245.1]
  FE844_012040 [QKK30265.1]
GT2+CEnc
  FE844_011915 [QKK30243.1]
GT4
  FE844_016805 [QKK31136.1]
  FE844_012925 [QKK30424.1]
  FE844_033310 [QKK34453.1]
  FE844_021930 [QKK32085.1]
  FE844_031830 [QKK34165.1]
  FE844_028390 [QKK33449.1]
  FE844_012920 [QKK30423.1]
  FE844_016815 [QKK31138.1]
  FE844_033315 [QKK34454.1]
  FE844_021090 [QKK31926.1]
  FE844_031745 [QKK34148.1]
  FE844_028385 (GlF) [QKK33448.1]
  FE844_002420 [QKK28500.1]
  FE844_010885 [QKK30052.1]
  FE844_011535 [QKK30176.1]
  FE844_011995 [QKK30258.1]
GT4+GH1
  FE844_028395 [QKK33450.1]
GT5
  FE844_014295 (GlgA) [QKK30676.1]
GT8
  FE844_013545 [QKK30534.1]
  FE844_012965 [QKK30432.1]
  FE844_010970 [QKK30069.1]
GT19
  FE844_004865 (LpxB) [QKK28946.1]
GT20
  FE844_020180 (OtsA) [QKK31764.1]
GT25
  FE844_023415 (fragment) [QKK32357.1]
GT26
  FE844_021530 [QKK32012.1]
  FE844_033275 [QKK34449.1]
GT28
  FE844_010265 (MurG) [QKK29938.1]
GT30
  FE844_022310 (WaaA) [QKK32154.1]
GT35
  FE844_014280 [QKK30673.1]
GT41
  FE844_021410 [QKK31988.1]
GT51
  FE844_018345 [QKK31422.1]
  FE844_016995 (MtgA) [QKK31174.1]
  FE844_031620 (PbpC) [QKK34124.1]
  FE844_026225 [QKK33105.1]
  FE844_002880 [QKK28584.1]
  FE844_000980 [QKK28226.1]
GT83
  FE844_001385 [QKK28303.1]
  FE844_001375 [QKK28301.1]
  FE844_001370 [QKK28300.1]
GT84+GH189+GH94
  FE844_017080 [QKK31191.1]
GT102
  FE844_002200 [QKK32470.1]
GT119
  FE844_010270 (FtsW) [QKK29939.1]
GT121
  FE844_032435 [QKK34290.1]
GTnc
  FE844_012970 [QKK30433.1]
  FE844_022455 [QKK32182.1]
  FE844_012945 [QKK30428.1]
PL33
  FE844_025200 [QKK32927.1]
PLnc
  FE844_026405 [QKK33130.1]
  FE844_033290 [QKK34522.1]
CE4
  FE844_024175 [QKK32740.1]
  FE844_034920 (NodB) [QKK34724.1]
  FE844_011715 (PuuE) [QKK30210.1]
  FE844_001935 [QKK28409.1]
CE9
  FE844_016865 (NagA) [QKK31148.1]
CE11
  FE844_010215 [QKK29928.1]
CBM48+GH13
  FE844_014285 (GlgB) [QKK30674.1]
  FE844_014305 (GlgX) [QKK30678.1]
  FE844_024890 (TreZ) [QKK32869.1]
  FE844_030165 (GlgX) [QKK33856.1]
  FE844_024940 (GlgB) [QKK32879.1]
CBM50
  FE844_014060 [QKK30632.1]
  FE844_001730 [QKK28371.1]
CBM50+CBM50
  FE844_004130 [QKK28813.1]